EMBL GEMs Bizionia paragorgiae DSM 23842: Vitamins and Cofactor Biosynthesis
Organism: Bizionia paragorgiae DSM 23842
3 reactions and 3 genes.
The model file names no subsystems; reactions are grouped by the subsystem or pathway that their identifiers have in BiGG, VMH, KEGG or MetaCyc, so a group may be only a fragment of its pathway.

1. Acyl Carrier Protein Synthase (ACPS), EC 3.6.1.-
   CoA + H2O => 2 H+ + Pantetheine 4'-phosphate + Adenosine 3',5'-bisphosphate  (cytosol)
   Genes: WP_092133318.1

2. Oxygen Independent coproporphyrinogen-III oxidase (CPPPGOAN2)
   2 S-Adenosyl-L-methionine + Coproporphyrinogen III + 2 NADPH + 2 Ferredoxin (oxidized form 4:2) => 2 CO2 + 2 5'-Deoxyadenosine + 2 H+ + 2 L-Methionine + 2 NADP+ + Protoporphyrinogen IX + 2 Ferredoxin (reduced form 4:2)  (cytosol)
   Genes: WP_092136530.1

3. Phosphopantothenate-cysteine ligase (PPNCL), EC 6.3.2.5
   D-4'-Phosphopantothenate + CTP + L-Cysteine => N-((R)-4-Phosphopantothenoyl)-L-cysteine + CDP + H+ + Phosphate  (cytosol)
   Genes: WP_092133274.1